tRNA modification in Dysgonomonas HDW5A

Genome GCF_011299555.1 (Bacteroidota); 38 of 67 orthologous groups present.

- DusA, tRNA-dihydrouridine synthase (COG0042; EC 1.3.1.91): G7050_RS09150 (WP_166114279.1, 328 aa)
  (1) 5,6-dihydrouridine(20) in tRNA + NADP(+) = uridine(20) in tRNA + NADPH + H(+). (2) 5,6-dihydrouridine(20) in tRNA + NAD(+) = uridine(20) in tRNA + NADH + H(+)
- MiaA, tRNA A37 N6-isopentenylltransferase MiaA (COG0324; EC 2.5.1.75): G7050_RS04380 (WP_166111735.1, 306 aa), G7050_RS16720 (WP_166117406.1, 301 aa)
  adenosine(37) in tRNA + dimethylallyl diphosphate = N(6)-dimethylallyladenosine(37) in tRNA + diphosphate
- MiaB, tRNA A37 methylthiotransferase MiaB (COG0621; EC 2.8.4.3): G7050_RS02945 (WP_166110974.1, 434 aa), G7050_RS16705 (WP_166117403.1, 436 aa), G7050_RS17425 (WP_166117534.1, 454 aa)
  N(6)-dimethylallyladenosine(37) in tRNA + (sulfur carrier)-SH + AH2 + 2 S-adenosyl-L-methionine = 2-methylsulfanyl-N(6)-dimethylallyladenosine(37) in tRNA + (sulfur carrier)-H + 5'-deoxyadenosine + L-methionine + A + S-adenosyl-L-homocysteine + 2 H(+)
- TsaB, tRNA A37 threonylcarbamoyladenosine modification protein TsaB (COG1214): G7050_RS13790 (WP_166116428.1, 230 aa)
- TsaC, tRNA A37 threonylcarbamoyladenosine synthetase subunit TsaC/SUA5/YrdC (COG0009; EC 2.7.7.87): G7050_RS04960 (WP_166112059.1, 202 aa), G7050_RS14875 (WP_166116833.1, 187 aa)
  L-threonine + hydrogencarbonate + ATP = L-threonylcarbamoyladenylate + diphosphate + H2O
- TsaD, tRNA A37 threonylcarbamoyltransferase TsaD (COG0533; EC 2.3.1.234): G7050_RS15635 (WP_185154969.1, 339 aa)
  L-threonylcarbamoyladenylate + adenosine(37) in tRNA = N(6)-L-threonylcarbamoyladenosine(37) in tRNA + AMP + H(+)
- TsaE, tRNA A37 threonylcarbamoyladenosine biosynthesis protein TsaE (COG0802): G7050_RS09325 (WP_166114377.1, 138 aa)
- TcdA, tRNA A37 threonylcarbamoyladenosine dehydratase (COG1179): G7050_RS06390 (WP_166112801.1, 270 aa)
- Bud32, tRNA A37 threonylcarbamoyltransferase component Bud32 (COG3642): G7050_RS09775 (WP_255499083.1, 248 aa)
- TrmB, tRNA G46 N7-methylase TrmB (COG0220; EC 2.1.1.33): G7050_RS09650 (WP_166114541.1, 253 aa)
  guanosine(46) in tRNA + S-adenosyl-L-methionine = N(7)-methylguanosine(46) in tRNA + S-adenosyl-L-homocysteine
- TrmD, tRNA G37 N-methylase TrmD (COG0336; EC 2.1.1.228): G7050_RS14955 (WP_166116864.1, 226 aa)
  guanosine(37) in tRNA + S-adenosyl-L-methionine = N(1)-methylguanosine(37) in tRNA + S-adenosyl-L-homocysteine + H(+)
- MnmA, tRNA U34 2-thiouridine synthase MnmA/TrmU, contains the PP-loop ATPase domain (COG0482; EC 2.8.1.13): G7050_RS17095 (WP_166117476.1, 359 aa)
  S-sulfanyl-L-cysteinyl-[protein] + uridine(34) in tRNA + AH2 + ATP = 2-thiouridine(34) in tRNA + L-cysteinyl-[protein] + A + AMP + diphosphate + H(+)
- MnmC, tRNA U34 5-methylaminomethyl-2-thiouridine-forming methyltransferase MnmC (COG4121; EC 2.1.1.61): G7050_RS17350 (WP_166117519.1, 225 aa)
  5-aminomethyl-2-thiouridine(34) in tRNA + S-adenosyl-L-methionine = 5-methylaminomethyl-2-thiouridine(34) in tRNA + S-adenosyl-L-homocysteine + H(+)
- MnmE, tRNA U34 5-carboxymethylaminomethyl modifying GTPase MnmE/TrmE (COG0486): G7050_RS04795 (WP_166117640.1, 463 aa)
- MnmG, tRNA U34 5-carboxymethylaminomethyl modifying enzyme MnmG/GidA (COG0445): G7050_RS06955 (WP_166113141.1, 624 aa)
- PcnB, tRNA nucleotidyltransferase/poly(A) polymerase (COG0617; EC 2.7.7.72): G7050_RS04370 (WP_166111729.1, 477 aa)
  a tRNA precursor + 2 CTP + ATP = a tRNA with a 3' CCA end + 3 diphosphate
- QueA, S-adenosylmethionine:tRNA-ribosyltransferase-isomerase (queuine synthetase) (COG0809; EC 2.4.99.17): G7050_RS08870 (WP_166114119.1, 405 aa), G7050_RS09085 (WP_166114243.1, 349 aa)
  7-aminomethyl-7-carbaguanosine(34) in tRNA + S-adenosyl-L-methionine = epoxyqueuosine(34) in tRNA + adenine + L-methionine + 2 H(+)
- QueC, 7-cyano-7-deazaguanine synthase (queuosine biosynthesis) (COG0603; EC 6.3.4.20): G7050_RS12950 (WP_166116061.1, 222 aa)
  7-carboxy-7-carbaguanine + NH4(+) + 2 ATP = 7-cyano-7-carbaguanine + 2 AMP + 2 diphosphate + 2 H(+)
- QueD, 6-pyruvoyl-tetrahydropterin synthase (COG0720; EC 4.1.2.50): G7050_RS09200 (WP_166114309.1, 117 aa)
  7,8-dihydroneopterin 3'-triphosphate + H2O = 6-carboxy-5,6,7,8-tetrahydropterin + triphosphate + acetaldehyde + 2 H(+)
- QueE, 7-carboxy-7-deazaguanine synthase NrdG/QueE (COG0602; EC:4.3.99.3): G7050_RS09205 (WP_166114312.1, 193 aa)
  6-carboxy-5,6,7,8-tetrahydropterin + H(+) = 7-carboxy-7-carbaguanine + NH4(+)
- QueFC, NADPH-dependent 7-cyano-7-deazaguanine reductase QueF, C-terminal domain (COG0780; EC 1.7.1.13): G7050_RS12940 (WP_166116057.1, 160 aa)
  7-aminomethyl-7-carbaguanine + 2 NADP(+) = 7-cyano-7-carbaguanine + 2 NADPH + 3 H(+)
- QueG, Epoxyqueuosine reductase QueG (queuosine biosynthesis) (COG1600; EC 1.17.99.6): G7050_RS06310 (WP_166112758.1, 312 aa), G7050_RS13175 (WP_166116160.1, 274 aa)
  epoxyqueuosine(34) in tRNA + AH2 = queuosine(34) in tRNA + A + H2O
- SpoU, tRNA G18 (ribose-2'-O)-methylase SpoU (COG0566; EC 2.1.1.34): G7050_RS04025 (WP_166111537.1, 176 aa), G7050_RS04870 (WP_166112007.1, 263 aa), G7050_RS14965 (WP_166116868.1, 256 aa), G7050_RS17115 (WP_166117480.1, 247 aa)
  guanosine(18) in tRNA + S-adenosyl-L-methionine = 2'-O-methylguanosine(18) in tRNA + S-adenosyl-L-homocysteine + H(+)
- TadA, tRNA(Arg) A34 adenosine deaminase TadA (COG0590; EC 3.5.4.33): G7050_RS03425 (WP_166111228.1, 154 aa), G7050_RS04205 (WP_166111636.1, 148 aa)
  adenosine(34) in tRNA + H2O + H(+) = inosine(34) in tRNA + NH4(+)
- RluF, tRNA(Tyr)-35 pseudouridylate synthase RluF (COG1187): G7050_RS09510 (WP_166114474.1, 404 aa), G7050_RS10480 (WP_166114984.1, 338 aa)
- Tgt, Queuine/archaeosine tRNA-ribosyltransferase (COG0343; EC 2.4.2.29): G7050_RS16170 (WP_166117300.1, 376 aa)
  7-aminomethyl-7-carbaguanine + guanosine(34) in tRNA = 7-aminomethyl-7-carbaguanosine(34) in tRNA + guanine
- TilS, tRNA(Ile)-lysidine synthase TilS/MesJ or tRNA-C32 2-thiocytidine synthase TtcA (COG0037; EC 6.3.4.19;EC 2.8.1.-): G7050_RS14685 (WP_166116765.1, 439 aa)
  cytidine(34) in tRNA(Ile2) + L-lysine + ATP = lysidine(34) in tRNA(Ile2) + AMP + diphosphate + H(+)
- TmcA, tRNA(Met) C34 N-acetyltransferase TmcA (COG1444; EC 2.3.1.193): G7050_RS05810 (WP_166112510.1, 148 aa)
  cytidine(34) in elongator tRNA(Met) + acetyl-CoA + ATP + H2O = N(4)-acetylcytidine(34) in elongator tRNA(Met) + ADP + phosphate + CoA + H(+)
- Trm4, tRNA-C34 or C48 C5-methylase Trm4/Trm9 (COG0144; EC:2.1.1.229;EC 2.1.1.-): G7050_RS09825 (WP_166114619.1, 467 aa)
  5-(carboxymethyl)uridine(34) in tRNA + S-adenosyl-L-methionine = 5-(2-methoxy-2-oxoethyl)uridine(34) in tRNA + S-adenosyl-L-homocysteine
- TrmA, tRNA/tmRNA/rRNA uracil-C5-methylase, TrmA/RlmC/RlmD family (COG2265; EC 2.1.1.35;EC 2.1.1.189;EC 2.1.1.190): G7050_RS04460 (WP_166111780.1, 469 aa), G7050_RS14690 (WP_166116767.1, 398 aa)
  uridine(54) in tRNA + S-adenosyl-L-methionine = 5-methyluridine(54) in tRNA + S-adenosyl-L-homocysteine + H(+); uridine(747) in 23S rRNA + S-adenosyl-L-methionine = 5-methyluridine(747) in 23S rRNA + S-adenosyl-L-homocysteine + H(+); uridine(1939) in 23S rRNA + S-adenosyl-L-methionine = 5-methyluridine(1939) in 23S rRNA + S-adenosyl-L-homocysteine + H(+)
- CmoM, tRNA-U34 5-carboxymethoxyuridine methylase CmoM (COG2227; EC:2.1.1.-): G7050_RS03090 (WP_166111057.1, 211 aa), G7050_RS06290 (WP_255499270.1, 299 aa), G7050_RS15300 (WP_166116999.1, 263 aa), G7050_RS17920 (WP_255499282.1, 437 aa)
- TapT, tRNA-U47 aminocarboxypropyltransferase TapT (COG1187; EC:2.5.1.25): G7050_RS09510 (WP_166114474.1, 404 aa), G7050_RS10480 (WP_166114984.1, 338 aa)
  a uridine in tRNA + S-adenosyl-L-methionine = a 3-[(3S)-3-amino-3-carboxypropyl]uridine in tRNA + S-methyl-5'-thioadenosine + H(+)
- TrmN6, tRNA1(Val) A37 N6-methylase TrmN6 (COG4123; EC 2.1.1.223): G7050_RS13505 (WP_166116312.1, 237 aa), G7050_RS16670 (WP_166117397.1, 279 aa)
  adenosine(37) in tRNA1(Val) + S-adenosyl-L-methionine = N(6)-methyladenosine(37) in tRNA1(Val) + S-adenosyl-L-homocysteine + H(+)
- TrmR, tRNA 5-hydroxyU34 O-methylase TrmR/YrrM (COG4122; EC 2.1.1.-): G7050_RS05740 (WP_166112469.1, 211 aa), G7050_RS08115 (WP_166113727.1, 227 aa)
- Trm14, tRNA-G6 N2-methylase Trm14 (COG0116; EC 2.1.1.256): G7050_RS03560 (WP_255499250.1, 393 aa)
  guanosine(6) in tRNA + S-adenosyl-L-methionine = N(2)-methylguanosine(6) in tRNA + S-adenosyl-L-homocysteine + H(+)
- TruA, tRNA-U38,U39,U40 pseudouridine synthase TruA (COG0101; EC 5.4.99.12): G7050_RS09625 (WP_166114528.1, 249 aa)
  uridine(38/39/40) in tRNA = pseudouridine(38/39/40) in tRNA
- TruB, tRNA-U55 pseudouridine synthase TruB (COG0130; EC 5.4.99.25): G7050_RS09090 (WP_166114246.1, 228 aa)
  uridine(55) in tRNA = pseudouridine(55) in tRNA
- Tyw1, Wyosine [tRNA(Phe)-imidazoG37] synthetase (COG0731; EC 4.1.3.44): G7050_RS06895 (WP_166113072.1, 259 aa)
  N(1)-methylguanosine(37) in tRNA(Phe) + pyruvate + S-adenosyl-L-methionine = 4-demethylwyosine(37) in tRNA(Phe) + 5'-deoxyadenosine + L-methionine + CO2 + H2O
Not found in this genome: MiaE (COG4445), Pcc1 (COG2892), Trm11 (COG1041), CCA1 (COG1746), Cgi121 (COG1617), Gcd14 (COG2519), Pus10 (COG1258), SEN2 (COG1676), SelU (COG2603), Tan1 (COG1818), Thg1 (COG4021), TiaS (COG1571), TmcAL (COG1323), Trl1 (COG5324), Trm5 (COG2520), Trm7 (COG0293), TrmFO (COG1206), TrmJ (COG0565), Dcm (COG0270), CmoB (COG0500), TrmK (COG2384), TrmL (COG0219), TrmO (COG1720), TrmY (COG1901), Trm1 (COG1867), Trm10 (COG2419), TruD (COG0585), Tyw3 (COG1590),  (COG2117)
